Peptidyl-diphthamide biosynthesis in Eimeria tenella

Class: Protein modification. Proteins placed by automatic annotation (unreviewed entries).

Member: diphthine methyl ester synthase (EC 2.1.1.314). Genes: H9B9W7, ETH_00032205 (U6KXM4)
  2-[(3S)-amino-3-carboxypropyl]-L-histidyl-[translation elongation factor 2] + 4 S-adenosyl-L-methionine = diphthine methyl ester-[translation elongation factor 2] + 4 S-adenosyl-L-homocysteine + 3 H(+) [RHEA:42652]
